# RNA processing > pre-mRNA splicing > spliceosome-associated non-snRNP MOS4-associated complex (MAC) > associated components > component Bud31

Organism: Zea mays
Source: MapMan bin assignment (PLAZA 5.0)

Genes assigned to this bin (6):
- LOC100191203 (uncharacterized LOC100191203)
- LOC100282560 (G10-like protein)
- LOC103636462 (protein BUD31 homolog 1)
- LOC103645471 (uncharacterized LOC103645471)
- LOC109939167 (protein BUD31 homolog 1)
- Zm00001eb343560

Identifier: 16.2.5.2.9
Parent bin: RNA processing > pre-mRNA splicing > spliceosome-associated non-snRNP MOS4-associated complex (MAC) > associated components
